Pyridoxal 5'-phosphate biosynthesis in Brevibacillus brevis NBRC 100599

Class: Cofactor biosynthesis. Proteins placed by automatic annotation (unreviewed entries).

Member: pyridoxal 5'-phosphate synthase (glutamine hydrolyzing) (EC 4.3.3.6). Genes: pdxS (BBR47_00160, C0ZH52)
  aldehydo-D-ribose 5-phosphate + D-glyceraldehyde 3-phosphate + L-glutamine = pyridoxal 5'-phosphate + L-glutamate + phosphate + 3 H2O + H(+) [RHEA:31507]
